A KEGG organism pathway
Organism: Acinetobacter larvae (Prokaryotes > Bacteria > other Gammaproteobacteria > Acinetobacter)
The steps and any description are KEGG's general ones. This genome's genes are matched to them by orthology.

## Reaction sequence 1
(1) Pantothenate => D-4'-Phosphopantothenate. ATP + Pantothenate <=> ADP + D-4'-Phosphopantothenate (R03018, EC 2.7.1.33). Catalysed by type III pantothenate kinase: BFG52_03020.
(2) D-4'-Phosphopantothenate => (R)-4'-Phosphopantothenoyl-L-cysteine. CTP + D-4'-Phosphopantothenate + L-Cysteine <=> CMP + Diphosphate + (R)-4'-Phosphopantothenoyl-L-cysteine (R04231, EC 6.3.2.5). Catalysed by phosphopantothenoylcysteine decarboxylase / phosphopantothenate---cysteine ligase: BFG52_13500.
(3) (R)-4'-Phosphopantothenoyl-L-cysteine => Pantetheine 4'-phosphate. (R)-4'-Phosphopantothenoyl-L-cysteine <=> Pantetheine 4'-phosphate + CO2 (R03269, EC 4.1.1.36). Catalysed by phosphopantothenoylcysteine decarboxylase / phosphopantothenate---cysteine ligase: BFG52_13500.
(4) Pantetheine 4'-phosphate <=> Dephospho-CoA. ATP + Pantetheine 4'-phosphate <=> Diphosphate + Dephospho-CoA (R03035, EC 2.7.7.3). Catalysed by pantetheine-phosphate adenylyltransferase: BFG52_05065.
(5) Dephospho-CoA => CoA. ATP + Dephospho-CoA <=> ADP + CoA (R00130, EC 2.7.1.24). Catalysed by dephospho-CoA kinase: BFG52_00995.

## Reaction sequence 2 (genes listed for only part of it)
(1) L-Valine <=> 3-Methyl-2-oxobutanoic acid. L-Valine + 2-Oxoglutarate <=> 3-Methyl-2-oxobutanoic acid + L-Glutamate (R01214, EC 2.6.1.42). Catalysed by branched-chain amino acid aminotransferase: BFG52_03215.
(2) 3-Methyl-2-oxobutanoic acid => 2-Dehydropantoate. 5,10-Methylenetetrahydrofolate + 3-Methyl-2-oxobutanoic acid + H2O <=> Tetrahydrofolate + 2-Dehydropantoate (R01226, EC 2.1.2.11). Catalysed by 3-methyl-2-oxobutanoate hydroxymethyltransferase: BFG52_12955.
(3) 2-Dehydropantoate <=> (R)-Pantoate. Reaction R02472. No gene is listed for this step.
(4) New starting compound: L-Aspartate => beta-Alanine. L-Aspartate <=> beta-Alanine + CO2 (R00489, EC 4.1.1.11). Catalysed by aspartate 1-decarboxylase: BFG52_04975.
(5) (R)-Pantoate + beta-Alanine => Pantothenate. ATP + (R)-Pantoate + beta-Alanine <=> AMP + Diphosphate + Pantothenate (R02473, EC 6.3.2.1). Catalysed by pantoate--beta-alanine ligase: BFG52_12950.

## Further reactions
- Pantetheine 4'-phosphate <=> Dephospho-CoA. Dephospho-CoA + H2O <=> Pantetheine 4'-phosphate + AMP (R03036, EC 3.6.1.9). Catalysed by nucleoside triphosphate diphosphatase: BFG52_12975.
- CoA + Apo-[acyl-carrier protein] => Acyl-carrier protein + Adenosine 3',5'-bisphosphate. CoA + Apo-[acyl-carrier protein] <=> Adenosine 3',5'-bisphosphate + Acyl-carrier protein (R01625, EC 2.7.8.7, 2.7.8.-). Catalysed by enterobactin synthetase component D / holo-[acyl-carrier protein] synthase: BFG52_02320; 4'-phosphopantetheinyl transferase: BFG52_13565.
- Pyruvate => (S)-2-Acetolactate. (S)-2-Acetolactate + CO2 <=> 2 Pyruvate (R00226, EC 2.2.1.6). Catalysed by acetolactate synthase I/II/III large subunit: BFG52_11165, BFG52_13200; acetolactate synthase I/III small subunit: BFG52_13195.
- (S)-2-Acetolactate => (R)-2,3-Dihydroxy-3-methylbutanoate. (R)-2,3-Dihydroxy-3-methylbutanoate + NADP+ <=> (S)-2-Acetolactate + NADPH + H+ (R04439, EC 1.1.1.86). Catalysed by ketol-acid reductoisomerase: BFG52_13190.
- (R)-2,3-Dihydroxy-3-methylbutanoate => 3-Methyl-2-oxobutanoic acid. (R)-2,3-Dihydroxy-3-methylbutanoate <=> 3-Methyl-2-oxobutanoic acid + H2O (R04441, EC 4.2.1.9). Catalysed by dihydroxy-acid dehydratase: BFG52_00175.
- Pantetheine => Pantetheine 4'-phosphate. ATP + Pantetheine <=> ADP + Pantetheine 4'-phosphate (R02971, EC 2.7.1.33). Catalysed by type III pantothenate kinase: BFG52_03020.
- N-((R)-Pantothenoyl)-L-cysteine => (R)-4'-Phosphopantothenoyl-L-cysteine. ATP + N-((R)-Pantothenoyl)-L-cysteine <=> ADP + (R)-4'-Phosphopantothenoyl-L-cysteine (R04391, EC 2.7.1.33). Catalysed by type III pantothenate kinase: BFG52_03020.

Name of this pathway: Pantothenate and CoA biosynthesis - Acinetobacter larvae
KEGG pathway ala00770
Class: Metabolism > Metabolism of cofactors and vitamins

## Modules complete in this genome
- Valine/isoleucine biosynthesis, pyruvate => valine / 2-oxobutanoate => isoleucine (M00019)
- Coenzyme A biosynthesis, pantothenate => CoA (M00120)
